Butanoate metabolism - Paraperibacillus marinus
KEGG pathway pmaf00650
Organism: Paraperibacillus marinus (Prokaryotes > Bacteria > Bacilli > Paraperibacillus)
Projected from a reference pathway through KEGG orthologs, so not all of it need apply to this organism.
Only part of this genome's gene assignments is listed here.
Class: Metabolism > Carbohydrate metabolism

Reactions
- Acetyl-CoA <=> Acetoacetyl-CoA. 2 Acetyl-CoA <=> CoA + Acetoacetyl-CoA (R00238, EC 2.3.1.9). Catalysed by acetyl-CoA C-acetyltransferase: V1498_21245.
- Acetoacetate <=> Acetoacetyl-CoA. Succinyl-CoA + Acetoacetate <=> Succinate + Acetoacetyl-CoA (R00410, EC 2.8.3.5). Catalysed by 3-oxoacid CoA-transferase subunit A: V1498_10320.
- Succinate <=> Fumarate. Quinone + Succinate <=> Hydroquinone + Fumarate (R02164, EC 1.3.5.1). Catalysed by succinate dehydrogenase flavoprotein subunit: sdhA (V1498_05405); succinate dehydrogenase iron-sulfur subunit: sdhB (V1498_05410).
- Pyruvate => (S)-2-Acetolactate. (S)-2-Acetolactate + CO2 <=> 2 Pyruvate (R00226, EC 2.2.1.6). Catalysed by acetolactate synthase I/III small subunit: ilvN (V1498_05485).
- Pyruvate => Acetyl-CoA. 2 Reduced ferredoxin + Acetyl-CoA + CO2 + 2 H+ <=> 2 Oxidized ferredoxin + Pyruvate + CoA (R01196, EC 1.2.7.11). Catalysed by 2-oxoglutarate/2-oxoacid ferredoxin oxidoreductase subunit alpha: V1498_13940.
- Butanoyl-CoA <=> Butanoylphosphate. Butanoyl-CoA + Orthophosphate <=> CoA + Butanoylphosphate (R01174, EC 2.3.1.19). Catalysed by phosphate butyryltransferase: yqiS (V1498_07260).
- Butanoic acid <=> Butanoylphosphate. ATP + Butanoic acid <=> ADP + Butanoylphosphate (R01688, EC 2.7.2.7). Catalysed by butyrate kinase: buk (V1498_07270).
- Crotonoyl-CoA <=> (S)-3-Hydroxybutanoyl-CoA. (S)-3-Hydroxybutanoyl-CoA <=> Crotonoyl-CoA + H2O (R03026, EC 4.2.1.150). Catalysed by short-chain-enoyl-CoA hydratase: V1498_01835.
